Lysine metabolism in Alistipes obesi isolate ph8
Subsystem of AGORA2 Alistipes obesi isolate ph8, a genome-scale metabolic model of Alistipes obesi isolate ph8, version 2.01. It holds 4 reactions and 3 genes.

- LL-2,6-Diaminoheptanedioate ⇌ meso-2,6-Diaminoheptanedioate in the cytosol. diaminopimelate epimerase (EC 5.1.1.7), encoded by HGGM_RS13650.
- meso-2,6-Diaminoheptanedioate + H+ → CO2 + L-lysine in the cytosol. diaminopimelate decarboxylase (EC 4.1.1.20), encoded by HGGM_RS01265.
- L-2-Amino-6-oxopimelate → H2O + H+ + 2,3,4,5-Tetrahydrodipicolinate in the cytosol. L-2-Amino-6-oxopimelate conversion to 2,3,4,5-Tetrahydrodipicolinate (spontaneous), no gene assigned.
- H2O + Succinyl-CoA + 2,3,4,5-Tetrahydrodipicolinate → CoA + N-Succinyl-2-L-amino-6-oxoheptanedioate in the cytosol. tetrahydrodipicolinate succinylase (EC 2.3.1.117), encoded by HGGM_RS05285.